Organism: Ruegeria arenilitoris. Proteins placed by automatic annotation (unreviewed entries).

Member: cytochrome-c oxidase (EC 7.1.1.9). Genes: ctaDII (RUA8715_00987, A0A238JY16), RUA8715_02877 (A0A238KU27)
  4 Fe(II)-[cytochrome c] + O2 + 8 H(+)(in) = 4 Fe(III)-[cytochrome c] + 2 H2O + 4 H(+)(out) [RHEA:11436]
Other members. Genes: ccoP (RUA8715_02880, A0A238KTY5)

Pathway: oxidative phosphorylation (energy metabolism) in Ruegeria arenilitoris.
